One subsystem of Gut microbiome atlas model msp_0489, a genome-scale metabolic model of unclassified Blautia (metagenomic species pangenome msp_0489): 46 reactions.
The model file names no subsystems; reactions are grouped by the subsystem or pathway that their identifiers have in BiGG, VMH, KEGG or MetaCyc, so a group may be only a fragment of its pathway.

reaction | equation | compartment | EC | gene rule | PMID
UDPglucose pyrophosphohydrolase | H2O + UDP-glucose -> Glucose-1-phosphate + UMP | cytosol | 3.6.1.8, 3.6.1.9, 3.6.1.45 | - | -
ATP:nucleoside-phosphate phosphotransferase | ATP + UMP <-> ADP + UDP | cytosol | 2.7.4.4, 2.7.4.14, 2.7.4.22, 2.7.4.- | - | -
Uridine 5'-monophosphate phosphohydrolase | H2O + UMP -> Phosphate + H+ + Uridine | cytosol | 3.1.3.5, 3.1.3.5 | - | -
ATP:uridine 5'-phosphotransferase | ATP + Uridine -> ADP + UMP | cytosol | 2.7.1.48 | - | -
Orotidine-5'-phosphate carboxy-lyase | H+ + Orotidylic acid <-> CO2 + UMP | cytosol | 4.1.1.23 | - | -
UTP:uridine 5'-phosphotransferase | UTP + Uridine -> UDP + UMP | cytosol | 2.7.1.48 | - | -
GTP:uridine 5'-phosphotransferase | GTP + Uridine -> GDP + UMP | cytosol | 2.7.1.48 | - | -
ITP:uridine 5'-phosphotransferase | ITP + Uridine -> IDP + UMP | cytosol | 2.7.1.48 | - | -
Uridine:orthophosphate ribosyltransferase | Phosphate + H+ + Uridine <-> Uracil + Ribose 1-phosphate | cytosol | 2.4.2.2, 2.4.2.3 | - | -
UMP:pyrophosphate phosphoribosyltransferase | Uracil + PRPP -> PPi + UMP | cytosol | 2.4.2.9 | - | -
deoxyuridine:orthophosphate 2-deoxy-D-ribosyltransferase | Phosphate + H+ + Deoxyuridine <-> Uracil + deoxyribose-1-phosphate | cytosol | 2.4.2.1, 2.4.2.4, 2.4.2.23, 2.4.2.2 | - | -
dGTP:uridine 5'-phosphotransferase | dGTP + Uridine -> UMP + dGDP | cytosol | 2.7.1.48 | - | -
dUTP:uridine 5'-phosphotransferase | Uridine + dUTP -> UMP + dUDP | cytosol | 2.7.1.48 | - | -
Cytidine-5'-monophosphate phosphoribo(deoxyribo)hydrolase | H2O + CMP <-> ribose-5-phosphate + Cytosine | cytosol | 3.2.2.10 | - | -
Cytidine-5'-monophosphate phosphohydrolase | H2O + CMP -> Phosphate + H+ + Cytidine | cytosol | 3.1.3.5, 3.1.3.5 | - | -
ATP:cytidine 5'-phosphotransferase | ATP + Cytidine -> ADP + CMP | cytosol | 2.7.1.48 | - | -
UTP:cytidine 5'-phosphotransferase | UTP + Cytidine -> UDP + CMP | cytosol | 2.7.1.48 | - | -
GTP:cytidine 5'-phosphotransferase | GTP + Cytidine -> GDP + CMP | cytosol | 2.7.1.48 | - | -
ITP:cytidine 5'-phosphotransferase | ITP + Cytidine -> CMP + IDP | cytosol | 2.7.1.48 | - | -
Cytidine aminohydrolase | H2O + H+ + Cytidine -> NH3 + Uridine | cytosol | 3.5.4.5 | - | -
dGTP:cytidine 5'-phosphotransferase | dGTP + Cytidine -> CMP + dGDP | cytosol | 2.7.1.48 | - | -
dUTP:cytidine 5'-phosphotransferase | dUTP + Cytidine -> CMP + dUDP | cytosol | 2.7.1.48 | - | -
ATP:CMP phosphotransferase | ATP + CMP <-> ADP + CDP | cytosol | 2.7.4.14 | - | -
Carbon-dioxide:L-glutamine amido-ligase (ADP-forming, | H2O + 2 ATP + L-Glutamine + H2CO3 -> 2 ADP + Phosphate + L-Glutamate + H+ + Carbamoylphosphate | cytosol | 6.3.5.5 | - | -
Carbamoyl-phosphate:L-aspartate carbamoyltransferase | L-Aspartate + Carbamoylphosphate -> Phosphate + 2 H+ + N-Carbamoyl-L-aspartate | cytosol | 2.1.3.2 | - | -
(S)-Dihydroorotate amidohydrolase | H2O + S-Dihydroorotate <-> H+ + N-Carbamoyl-L-aspartate | cytosol | 3.5.2.3 | - | -
P1,P4-Bis(5'-nucleosyl)-tetraphosphate nucleotidohydrolase | H2O + UppppU -> UTP + UMP | cytosol | 3.6.1.17 | - | -
UTP:ammonia ligase(ADP-forming) | ATP + NH3 + UTP <-> ADP + Phosphate + CTP + 2 H+ | cytosol | 6.3.4.2 | - | -
CTP pyrophosphohydrolase | H2O + CTP -> PPi + CMP | cytosol | 3.6.1.8 | - | -
UTP:ammonia ligase(ADP-forming) | H2O + ATP + L-Glutamine + UTP -> ADP + Phosphate + L-Glutamate + CTP + 2 H+ | cytosol | 6.3.4.2 | - | -
Uridine triphosphate pyrophosphohydrolase | H2O + UTP -> PPi + UMP | cytosol | 3.6.1.8, 3.6.1.19 | - | -
Ribonucleotide reductase: UTP | UTP + trdrd -> H2O + dUTP + trdox | cytosol | 1.17.4.2 | - | -
dUTP nucleotidohydrolase | H2O + dUTP -> PPi + dUMP | cytosol | 3.6.1.19, 3.6.1.23 | - | -
5'-nucleotidase (dUMP) | H2O + dUMP -> Phosphate + H+ + Deoxyuridine | cytosol | 3.1.3.5, 3.1.3.5 | - | -
ATP:deoxyuridine 5'-phosphotransferase | ATP + Deoxyuridine -> ADP + dUMP | cytosol | 2.7.1.21 | - | -
(S)-Dihydroorotate:(acceptor) oxidoreductase | NADH + H+ + Orotate -> NAD + S-Dihydroorotate | cytosol | 1.3.1.14, 1.3.99.11, 1.3.3.2 | - | -
Orotidine-5'-phosphate:pyrophosphate phosphoribosyltransferase | PRPP + Orotate -> PPi + Orotidylic acid | cytosol | 2.4.2.10 | - | -
ATP:dTMP phosphotransferase | ATP + dTMP <-> ADP + dTDP | cytosol | 2.7.4.12, 2.7.4.9 | - | -
5,6-Dihydrouracil amidohydrolase | H2O + Hydrouracil -> H+ + 3-Ureidopropanoate | cytosol | 3.5.2.2 | - | -
Deoxycytidine aminohydrolase | H2O + H+ + Deoxycytidine -> NH3 + Deoxyuridine | cytosol | 3.5.4.14, 3.5.4.5 | - | -
5,6-Dihydrothymine amidohydrolase | H2O + Dihydrothymine -> H+ + 3-Ureidoisobutyrate | cytosol | 3.5.2.2 | - | -
2',3'-Cyclic UMP 3'-nucleotidohydrolase | H2O + 2',3'-Cyclic UMP -> 3'-UMP | cytosol | 3.1.4.16 | - | -
Uridine 3'-monophosphate phosphohydrolase | H2O + 3'-UMP -> Phosphate + H+ + Uridine | cytosol | 3.1.3.6 | - | -
2',3'-Cyclic CMP 3'-nucleotidohydrolase | H2O + 2',3'-Cyclic CMP -> 3'-CMP | cytosol | 3.1.4.16 | - | -
Cytidine 3'-phosphate phosphohydrolase | H2O + 3'-CMP -> Phosphate + H+ + Cytidine | cytosol | 3.1.3.6 | - | -
TRDR | NADP + trdrd -> NADPH + H+ + trdox | cytosol | 1.6.4.5, 1.8.1.9 | - | -

Subsystem: Pyrimidine metabolism